Carbohydrate-active enzymes of one genome, by CAZy family (locus or protein name [GenBank protein]).
Glycoside Hydrolases (GH) in 14 proteins; GlycosylTransferases (GT) in 22 proteins; Polysaccharide Lyases (PL) in 1 proteins; Carbohydrate Esterases (CE) in 2 proteins; Carbohydrate-Binding Modules (CBM) in 6 proteins

GH1 (2): CSC58_0144 (LacG) [AWR04139.1]; CSC58_2107 (BglA) [AWR04163.1]
GH13 (2): CSC58_0856 (MalA) [AWR05915.1]; CSC58_1882 (TreC) [AWR05599.1]
GH32 (1): CSC58_0305 [AWR03924.1]
GH73 (4): CSC58_2416 [AWR05715.1]; CSC58_0602 [AWR04441.1]; CSC58_0036 [AWR06200.1]; CSC58_1377 (AtL) [AWR05733.1]
GH170 (1): CSC58_2176 [AWR05112.1]
GHnc (4): CSC58_0926 [AWR06268.1]; CSC58_2489 [AWR05819.1]; CSC58_0244 [AWR04008.1]; CSC58_0371 [AWR04596.1]
GT2 (5): CSC58_1632 [AWR05346.1]; CSC58_2495 (CrtQ) [AWR04860.1]; CSC58_2115 [AWR05153.1]; CSC58_2394 (PgaC) [AWR05902.1]; CSC58_1697 [AWR06371.1]
GT4 (8): CSC58_2238 [AWR06071.1]; CSC58_2208 [AWR05376.1]; CSC58_1771 [AWR05119.1]; CSC58_2412 (GtfA) [AWR04242.1]; CSC58_2205 (fragment) [AWR04992.1]; CSC58_1394 (fragment) [AWR04105.1]; CSC58_0967 (BshA) [AWR04767.1]; CSC58_1770 [AWR04523.1]
GT8 (1): CSC58_2413 (GtfB) [AWR05642.1]
GT26 (1): CSC58_1701 [AWR04548.1]
GT28 (2): CSC58_1007 (MurG) [AWR04972.1]; CSC58_1413 (UgtP) [AWR05428.1]
GT51 (3): CSC58_0975 [AWR03922.1]; CSC58_0461 (MgT) [AWR04066.1]; CSC58_0646 [AWR04522.1]
GT119 (2): CSC58_1317 [AWR06068.1]; CSC58_0256 [AWR05784.1]
PL8 (1): CSC58_0130 [AWR04933.1]
CE4 (1): CSC58_2392 (IcaB) [AWR04928.1]
CE9 (1): CSC58_1635 (NagA) [AWR04300.1]
CBM50 (4): CSC58_0946 (EbpS) [AWR03979.1]; CSC58_1179 [AWR04644.1]; CSC58_2258 (SpA) [AWR05966.1]; CSC58_1583 [AWR05645.1]
CBM50+CBM50 (1): CSC58_1672 [AWR05604.1]
CBM50+CBM50+CBM50 (1): CSC58_1893 [AWR05801.1]

Together, these records describe Staphylococcus aureus AR_0473.